A KEGG organism pathway
Organism: Mycolicibacterium sarraceniae (Prokaryotes > Bacteria > Actinomycetota > Mycolicibacterium)
Derived from the reference map by orthology, which does not show that the pathway is active here.

[Reactions]
  2-Hydroxycyclohexane-1-carbonyl-CoA => 2-Oxocyclohexane-1-carbonyl-CoA. 2-Hydroxycyclohexane-1-carbonyl-CoA + NAD+ <=> 2-Oxocyclohexane-1-carbonyl-CoA + NADH + H+ (R05582, EC 1.1.1.-). Catalysed by 2-hydroxycyclohexanecarboxyl-CoA dehydrogenase: MSAR_39860.
  2-Hydroxy-2,4-pentadienoate => 4-Hydroxy-2-oxopentanoate. 2-Hydroxy-2,4-pentadienoate + H2O <=> 4-Hydroxy-2-oxopentanoate (R02601, EC 4.2.1.80). Catalysed by 2-keto-4-pentenoate hydratase: MSAR_10560.
  4-Hydroxy-2-oxopentanoate => Acetaldehyde + Pyruvate. Acetaldehyde + Pyruvate <=> 4-Hydroxy-2-oxopentanoate (R00750, EC 4.1.3.39). Catalysed by 4-hydroxy 2-oxovalerate aldolase: bphI-2 (MSAR_10540).
  Acetaldehyde <=> Acetyl-CoA. Acetaldehyde + CoA + NAD+ <=> Acetyl-CoA + NADH + H+ (R00228, EC 1.2.1.10). Catalysed by acetaldehyde dehydrogenase: mhpF (MSAR_10550).
  3-Oxoadipyl-CoA => Succinyl-CoA + Acetyl-CoA. Succinyl-CoA + Acetyl-CoA <=> CoA + 3-Oxoadipyl-CoA (R00829, EC 2.3.1.16). Catalysed by acetyl-CoA acyltransferase: MSAR_10710, fadA6 (MSAR_10870), ltp1 (MSAR_26310), MSAR_27280, MSAR_47240.
  2-Carboxy-2,5-dihydro-5-oxofuran-2-acetate <=> 2-Oxo-2,3-dihydrofuran-5-acetate. 2-Carboxy-2,5-dihydro-5-oxofuran-2-acetate <=> 2-Oxo-2,3-dihydrofuran-5-acetate + CO2 (R03470, EC 4.1.1.44). Catalysed by 4-carboxymuconolactone decarboxylase: pcaC_1 (MSAR_09960), MSAR_11640, MSAR_47300.
  Pimeloyl-CoA => 6-Carboxyhex-2-enoyl-CoA. Pimeloyl-CoA + NAD+ <=> 6-Carboxyhex-2-enoyl-CoA + NADH + H+ (R05311, EC 1.3.1.62). Catalysed by pimeloyl-CoA dehydrogenase large subunit: MSAR_37360; pimeloyl-CoA dehydrogenase small subunit: MSAR_01160.
  3-Hydroxypimeloyl-CoA => 3-Oxopimeloyl-CoA. 3-Hydroxypimeloyl-CoA + NAD+ <=> 3-Oxopimeloyl-CoA + NADH + H+ (R05305, EC 1.1.1.35). Catalysed by 3-hydroxyacyl-CoA dehydrogenase / enoyl-CoA hydratase / 3-hydroxybutyryl-CoA epimerase: fadB (MSAR_08930).
  3-Oxopimeloyl-CoA => Glutaryl-CoA. 3-Oxopimeloyl-CoA + CoA <=> Glutaryl-CoA + Acetyl-CoA (R05586, EC 2.3.1.16). Catalysed by acetyl-CoA acyltransferase: MSAR_10710, fadA6, ltp1, MSAR_27280, MSAR_47240.
  Glutaryl-CoA => Crotonoyl-CoA. Glutaryl-CoA + Electron-transferring flavoprotein <=> Crotonoyl-CoA + Reduced electron-transferring flavoprotein + CO2 (R02488, EC 1.3.8.6). Catalysed by glutaryl-CoA dehydrogenase: MSAR_03870, MSAR_19400.
  Crotonoyl-CoA => (S)-3-Hydroxybutanoyl-CoA. (S)-3-Hydroxybutanoyl-CoA <=> Crotonoyl-CoA + H2O (R03026, EC 4.2.1.17). Catalysed by enoyl-CoA hydratase: echA17 (MSAR_00490), echA8 (MSAR_26540), MSAR_44060, MSAR_47540; 3-hydroxyacyl-CoA dehydrogenase / enoyl-CoA hydratase / 3-hydroxybutyryl-CoA epimerase: fadB.
  (S)-3-Hydroxybutanoyl-CoA => Acetoacetyl-CoA. (S)-3-Hydroxybutanoyl-CoA + NADP+ <=> Acetoacetyl-CoA + NADPH + H+ (R01976, EC 1.1.1.157). Catalysed by 3-hydroxybutyryl-CoA dehydrogenase: fadB2 (MSAR_22660).
  Acetoacetyl-CoA => Acetyl-CoA. 2 Acetyl-CoA <=> CoA + Acetoacetyl-CoA (R00238, EC 2.3.1.16, 2.3.1.9). Catalysed by acetyl-CoA C-acetyltransferase: MSAR_07700, MSAR_08140, MSAR_08940, MSAR_09160, MSAR_09200, MSAR_10420, MSAR_19000, MSAR_26580, MSAR_30090, MSAR_31040, MSAR_38300, MSAR_39360, atoB (MSAR_47350); acetyl-CoA acyltransferase: MSAR_10710, fadA6, ltp1, MSAR_27280, MSAR_47240.
  Glutaconyl-1-CoA => Crotonoyl-CoA. Glutaconyl-1-CoA <=> Crotonoyl-CoA + CO2 (R03028, EC 1.3.8.6, 7.2.4.5). Catalysed by glutaconyl-CoA/methylmalonyl-CoA decarboxylase subunit gamma: MSAR_01700.

[Compounds on the reference map, across all species]
Pyruvate; Acetyl-CoA; Oxaloacetate; Acetaldehyde; Catechol; Succinyl-CoA; Phenol; 4-Hydroxybenzoate; Benzoate; 2,3-Dihydroxybenzoate; 3,4-Dihydroxybenzoate; Acetoacetyl-CoA; Benzoyl-CoA; Glutaryl-CoA; Hydroquinone; 3-Hydroxybenzoate; 2-Hydroxy-2,4-pentadienoate; 2,5-Dihydroxybenzoate; 2-Hydroxymuconate semialdehyde; 3-Oxoadipate; Crotonoyl-CoA; Pimeloyl-CoA; (S)-3-Hydroxybutanoyl-CoA; 3-Carboxy-cis,cis-muconate; 2-Carboxy-2,5-dihydro-5-oxofuran-2-acetate; Benzene; Resorcinol; 2-Maleylacetate; 3-Oxoadipyl-CoA; Glutaconyl-1-CoA; cis,cis-Muconate; 2-Hydroxymuconate; 4-Methoxybenzoate; Benzene-1,2,4-triol; 4-Hydroxybenzoyl-CoA; gamma-Oxalocrotonate; 2-Oxo-2,3-dihydrofuran-5-acetate; 4-Hydroxy-2-oxopentanoate; 2-Pyrone-4,6-dicarboxylate; 3-Hydroxy-cis,cis-muconate; 4-Oxocyclohexanecarboxylate; cis-1,2-Dihydrobenzene-1,2-diol; 4-Carboxy-4-hydroxy-2-oxoadipate; (1E,3E)-4-Hydroxybuta-1,3-diene-1,2,4-tricarboxylate; trans-4-Hydroxycyclohexanecarboxylate; (1E)-4-Oxobut-1-ene-1,2,4-tricarboxylate; 3-Carboxy-2-hydroxymuconate semialdehyde; 4-Carboxy-2-hydroxymuconate semialdehyde; 3-Carboxy-2,5-dihydro-5-oxofuran-2-acetate; 2-Hydroxy-2-hydropyrone-4,6-dicarboxylate; Parapyruvate; 4-Methylene-2-oxoglutarate; (1R,6S)-1,6-Dihydroxycyclohexa-2,4-diene-1-carboxylate; Cyclohexa-1,5-diene-1-carbonyl-CoA; 2-Aminobenzenesulfonate; 3-Sulfocatechol; 3-Hydroxypimeloyl-CoA; 3-Oxopimeloyl-CoA; 6-Carboxyhex-2-enoyl-CoA; 6-Hydroxycyclohex-1-ene-1-carbonyl-CoA; Cyclohexa-2,5-diene-1-carbonyl-CoA; Cyclohexa-1,4-diene-1-carbonyl-CoA; Cyclohex-1-ene-1-carbonyl-CoA; 2-Hydroxycyclohexane-1-carbonyl-CoA; 2-Oxocyclohexane-1-carbonyl-CoA; 6-Oxocyclohex-1-ene-1-carbonyl-CoA; Cyclohexane-1-carboxylate; Cyclohexane-1-carbonyl-CoA; 5-Carboxy-2-pentenoyl-CoA; (S)-5-Oxo-2,5-dihydrofuran-2-acetate; 3,4-Didehydroadipyl-CoA; 3,4-Didehydroadipyl-CoA semialdehyde; 2,3-Epoxy-2,3-dihydrobenzoyl-CoA; 2,6-Dihydroxybenzoate; cis-4-Hydroxycyclohexane-1-carboxylate; 4-Oxocyclohex-2-ene-1-carboxylate; 4-Oxocyclohex-2,5-dienecarboxylate

Name of this pathway: Benzoate degradation - Mycolicibacterium sarraceniae
KEGG pathway msar00362
Class: Metabolism > Xenobiotics biodegradation and metabolism

[Related pathways]
  Glycolysis / Gluconeogenesis; Citrate cycle (TCA cycle); Tyrosine metabolism; Phenylalanine metabolism; Chlorocyclohexane and chlorobenzene degradation; Aminobenzoate degradation; Folate biosynthesis
